Organism: Galactobacter caseinivorans. Proteins placed by automatic annotation (unreviewed entries).

Sub-pathway: 7,8-dihydroneopterin triphosphate from GTP
Step 1 of 1: GTP cyclohydrolase I (EC 3.5.4.16). Genes: folE (DWQ67_13485, A0A496PG29)
  GTP + H2O = 7,8-dihydroneopterin 3'-triphosphate + formate + H(+) [RHEA:17473]

Pathway: 7,8-dihydroneopterin triphosphate biosynthesis (cofactor biosynthesis) in Galactobacter caseinivorans.
